Heme A biosynthesis in Paenilisteria rocourtiae

Class: Porphyrin-containing compound metabolism. Proteins placed by automatic annotation (unreviewed entries).

Sub-pathway: heme A from heme O
Step 1 of 1: heme a synthase (EC 1.17.99.9). Genes: ctaA (DFP96_101345, A0A4R6ZRV6)
  Fe(II)-heme o + 2 A + H2O = Fe(II)-heme a + 2 AH2 [RHEA:63388]
